Cutin, suberine and wax biosynthesis - Malus sylvestris (European crab apple)
KEGG pathway msyl00073
Organism: Malus sylvestris (European crab apple) (Eukaryotes > Plants > Eudicots > Rose family)
Derived from the reference map by orthology, which does not show that the pathway is active here.
Class: Metabolism > Lipid metabolism

## Reactions
- Long-chain aldehyde => Alkane. Long-chain aldehyde <=> Alkane + CO (R09466, EC 4.1.99.5). Catalysed by aldehyde decarbonylase: 126628576, 126628577.
- Hexadecanoic acid => 16-Hydroxypalmitate. Hexadecanoic acid + [Reduced NADPH---hemoprotein reductase] + Oxygen <=> 16-Hydroxypalmitate + [Oxidized NADPH---hemoprotein reductase] + H2O (R09451, EC 1.14.14.80, 1.14.-.-). Catalysed by fatty acid omega-hydroxylase: 126626485, 126628581; long-chain fatty acid omega-monooxygenase: CYP704B1 (126595070).
- 16-Hydroxypalmitate <=> 16-Oxopalmitate (R09448, EC 1.1.-.-). Catalysed by fatty acid omega-hydroxy dehydrogenase: HTH (126582314).
- 16-Hydroxypalmitate => 10,16-Dihydroxyhexadecanoic acid. 16-Hydroxypalmitate + NADPH + Oxygen + H+ <=> 10,16-Dihydroxyhexadecanoic acid + NADP+ + H2O (R09460, EC 1.14.-.-). Catalysed by cytochrome P450 family 77 subfamily A: 126610084.
- (9Z)-Octadecenoic acid => 18-Hydroxyoleate. (9Z)-Octadecenoic acid + [Reduced NADPH---hemoprotein reductase] + Oxygen <=> 18-Hydroxyoleate + [Oxidized NADPH---hemoprotein reductase] + H2O (R09452, EC 1.14.14.80). Catalysed by long-chain fatty acid omega-monooxygenase: CYP704B1.
- 18-Hydroxyoleate <=> 18-Oxooleate (R09455, EC 1.1.-.-). Catalysed by fatty acid omega-hydroxy dehydrogenase: HTH.
- 18-Hydroxyoleate => 9,10-Epoxy-18-hydroxystearate. 18-Hydroxyoleate + Lipid hydroperoxide <=> 9,10-Epoxy-18-hydroxystearate + Alcohol (R09463, EC 1.11.2.3). Catalysed by peroxygenase: 126592638, 126596246.
- Docosanoic acid => 22-Hydroxydocosanoate. Docosanoic acid + NADPH + Oxygen + H+ <=> 22-Hydroxydocosanoate + NADP+ + H2O (R09454, EC 1.14.-.-). Catalysed by fatty acid omega-hydroxylase: 126597052, 126610722.
- 22-Hydroxydocosanoate <=> 22-Oxodocosanoate (R09456, EC 1.1.-.-). Catalysed by fatty acid omega-hydroxy dehydrogenase: HTH.
- (9Z)-Octadecenoic acid => 9,10-Epoxystearate. (9Z)-Octadecenoic acid + Lipid hydroperoxide <=> 9,10-Epoxystearate + Alcohol (R09462, EC 1.11.2.3). Catalysed by peroxygenase: 126592638, 126596246.
- 9,10-Epoxystearate => 9,10-Epoxy-18-hydroxystearate. 9,10-Epoxystearate + NADPH + Oxygen + H+ <=> 9,10-Epoxy-18-hydroxystearate + NADP+ + H2O (R09453, EC 1.14.-.-). Catalysed by fatty acid omega-hydroxylase: 126586061, 126586062, LOC126624118 (126624118).
